EMBL GEMs Nitrosomonas cryotolerans ATCC 49181: Reactions with no subsystem
Organism: Nitrosomonas cryotolerans ATCC 49181
7 reactions and 5 genes.

- O-Acetyl-L-serine + Thiosulfate -> Acetate + S-Sulfo-L-cysteine in the cytosol. CYSS2 (EC 2.5.1.47), encoded by WP_028460633.1.
- Glutaredoxin (oxidized) + 2 Reduced glutathione -> Glutaredoxin (reduced) + Oxidized glutathione in the cytosol. Glutaredoxin reductase (EC 1.8.4.2), encoded by WP_028461617.1 or WP_028462284.1.
- Acetoacetyl-CoA + H+ + NADH <-> NAD+ + S 3 Hydroxybutyryl CoA in the cytosol. 3 hydroxyacyl CoA dehydrogenase  acetoacetyl CoA, encoded by WP_028461974.1.
- S 3 Hydroxybutyryl CoA <-> Crotonoyl-CoA + H2O in the cytosol. 3 hydroxyacyl CoA dehydratase  3 hydroxybutanoyl CoA, no gene assigned.
- Nicotinate D-ribonucleotide + Diphosphate <-> H+ + Nicotinate + 5-Phospho-alpha-D-ribose 1-diphosphate in the cytosol. Nicotinate phosphoribosyltransferase, no gene assigned.
- D-Glucose 6-phosphate + H2O -> D-Glucose + Phosphate in the cytosol. PPGKr (EC 3.1.3.9), encoded by WP_051537569.1.
- 0.000215957 10-Formyltetrahydrofolate + 0.497466 L-Alanine + 0.000215957 S-Adenosyl-L-methionine + 0.286451 L-Arginine + 0.233442 L-Asparagine + 0.233442 L-Aspartate + 52.4155 ATP + 0.00504062 Calcium + 0.00504062 Chloride + 0.000557809 CoA + 9.68419e-05 Co2+ + 0.129292 CTP + 0.000686609 Cu2+ + 0.0886878 L-Cysteine + 0.0253397 DATP + 0.0261638 DCTP + 0.0261638 DGTP + 0.0253397 DTTP + 0.000215957 FAD + 0.00650293 Fe2+ + 0.00756142 Fe3+ + 0.254849 L-Glutamine + 0.254849 L-Glutamate + 0.59329 Glycine + 0.208303 GTP + 47.0666 H2O + 0.0917461 L-Histidine + 0.281354 L-Isoleucine + 0.189029 Potassium + 0.436303 L-Leucine + 0.332324 L-Lysine + 0.148832 L-Methionine + 0.00840103 Magnesium + 0.000215957 5,10-Methylenetetrahydrofolate + 0.000669178 Mn2+ + 9.68419e-05 Menaquinol 8 + 0.00177318 NAD+ + 0.000432883 NADP+ + 0.179414 L-Phenylalanine + 0.214074 L-Proline + 0.000215957 Pyridoxal 5'-phosphate + 0.000215957 Riboflavin + 0.208977 L-Serine + 0.004201 Sulfate + 0.000215957 5,6,7,8-Tetrahydrofolate + 0.000215957 Thiamine diphosphate + 0.245675 L-Threonine + 0.0550478 L-Tryptophan + 0.133541 L-Tyrosine + 0.0968419 Undecaprenyl-diphospho-N-acetylmuramoyl-(N-acetylglucosamine)-L-ala-D-glu-meso-2,6-diaminopimeloyl-D-ala-D-ala + 0.139553 UTP + 0.409798 L-Valine + 0.000330231 Zinc -> 52.2462 ADP + 52.2462 H+ + 52.242 Phosphate + 0.749462 Diphosphate in the cytosol. Biomass reaction, no gene assigned.

Genes: WP_028460633.1, WP_028461617.1, WP_028462284.1, WP_028461974.1, WP_051537569.1